Organism: Solanum tuberosum
Source: PotatoCyc table of 20230103 (computationally predicted pathway/genome database)

Reactions in order:
1. H+ + phosphocholine + CTP => CDP-choline + diphosphate (EC 2.7.7.15)
   enzyme: CTP:phosphocholine cytidylyltransferase, encoded by Soltu.DM.02G011210, Soltu.DM.12G025730, Soltu.DM.12G025740
2. a 1,2-diacyl-sn-glycerol + CDP-choline => a phosphatidylcholine + CMP + H+ (EC 2.7.8.2)
   enzyme: diacylglycerol cholinephosphotransferase, encoded by Soltu.DM.05G001820, Soltu.DM.06G023840
3. a phosphatidylcholine + H2O => a phosphatidate + choline + H+ (EC 3.1.4.4)
   enzyme: phosphatidylcholine cholineesterase, encoded by Soltu.DM.01G020480, Soltu.DM.01G032650, Soltu.DM.01G039740, Soltu.DM.01G042810, Soltu.DM.02G005480, Soltu.DM.02G023290, Soltu.DM.03G030690, Soltu.DM.03G036240, Soltu.DM.04G027870, Soltu.DM.04G037130, Soltu.DM.06G023780, Soltu.DM.06G025540, Soltu.DM.08G015290, Soltu.DM.08G015300, Soltu.DM.08G017850, Soltu.DM.08G026790, Soltu.DM.10G006880, Soltu.DM.10G012190, Soltu.DM.12G028870

Genes (24): Soltu.DM.02G011210, Soltu.DM.12G025730, Soltu.DM.12G025740, Soltu.DM.05G001820, Soltu.DM.06G023840, Soltu.DM.01G020480, Soltu.DM.01G032650, Soltu.DM.01G039740, Soltu.DM.01G042810, Soltu.DM.02G005480, Soltu.DM.02G023290, Soltu.DM.03G030690, Soltu.DM.03G036240, Soltu.DM.04G027870, Soltu.DM.04G037130, Soltu.DM.06G023780, Soltu.DM.06G025540, Soltu.DM.08G015290, Soltu.DM.08G015300, Soltu.DM.08G017850, Soltu.DM.08G026790, Soltu.DM.10G006880, Soltu.DM.10G012190, Soltu.DM.12G028870

Pathway name: choline biosynthesis III

Identifier: PWY-3561
Pathway class: Choline Biosynthesis
Part of: superpathway of choline biosynthesis
Evidence in the reference record: computational

Summary (from the reference record of this pathway):
General information: Choline is a fundamental metabolite in plants because of its contribution to the synthesis of the membrane phospholipid phosphatidylcholine, which accounts for 40 to 60% of lipids in non-plastid plant membranes [PMID 12215503]. Choline is also a precursor for the formation of glycine betaine (glycine betaine biosynthesis III (plants)) in certain plants such as spinach, where this osmoprotectant is accumulated and confers also tolerance to salinity, drought, and other environmental stresses. In addition choline has been recognized as an essential nutrient for humans [PMID 11481443]. The choline biosynthetic pathway enables plants to decouple choline synthesis from lipid metabolism (Kennedy pathway - diacylglycerol and triacylglycerol biosynthesis) and provides them with the metabolic flexibility to adapt to environmental conditions where large and variable amounts of choline are beneficial for survival [PMID 11461929]. Pathway information: The first step in choline biosynthesis is the direct decarboxylation of serine to ethanolamine [PMID 11461929], which is catalyzed by a serine decarboxylase unique to plants [PMID 14634155]. Ethanolamine is widely recognized as the entrance compound to choline biosynthesis. The pathway variant displayed (nucleotide pathway) represents the biosynthetic route as found in diverse plant families. The synthesis of choline from ethanolamine may take place at three parallel pathways, where three consecutive N-methylation steps are carried out either on free-bases, phospho-bases [PMID 10799484], phosphatidyl-bases [PMID 11481443] or a mixture of the latter. The synthesis of intermediates on both the phospho-base and phosphatidyl-base level includes the nucleotide pathway via CDP-phosphoaminoalcohol and the methylation pathway. However, it has been pointed out that the synthesis of phosphatidylethanolamine and phosphatidylcholine is characterized by a high degree of interaction and furcation on the various levels of arising intermediates. Consequently, it has been assumed that the reactions embedded in the nucleotide and methylation pathways may be two characteristics of one overall phosphoaminoalcohol pathway for the formation of phosphatidylcholine in plants. The release of choline from the different pathway levels is also species-specific. Phosphocholine can either be directly dephosphorylated to release choline as observed in spinach [PMID 12232019] or incorporated into phosphatidylcholine with the subsequent release of choline, as in tobacco [PMID 10806254]. The latter reaction has been shown to be specifically catalyzed by phospholipase D (phospholipases) in castor bean [PMID 8051126]. Although a well-defined physiological role of phospholipase D (PLD) still await further research, progress has been made to assign some members of the heterogeneous family of PLD's to distinct cellular functions. The remaining enzymes involved in this pathway, phosphoaminoalcohol cytidylyltransferase and CDP-aminoalcohol phosphotransferase, cover a broader spectrum of substrates. This may be beneficial to process the heterogeneous mixture of possible substrates but it also indicates that the pathway flux is probably controlled more upstream.
